A KEGG organism pathway
Organism: Endozoicomonas euniceicola (Prokaryotes > Bacteria > other Gammaproteobacteria > Endozoicomonas)
The steps and any description are KEGG's general ones. This genome's genes are matched to them by orthology.

Reactions:
  L-Aspartate => 4-Phospho-L-aspartate. ATP + L-Aspartate <=> ADP + 4-Phospho-L-aspartate (R00480, EC 2.7.2.4). Catalysed by aspartate kinase: NX720_22625.
  Sulfate => Adenylyl sulfate. ATP + Sulfate <=> Diphosphate + Adenylyl sulfate (R00529, EC 2.7.7.4). Catalysed by bifunctional enzyme CysN/CysC: cysN (NX720_16405); sulfate adenylyltransferase subunit 1: cysN (NX720_11775); sulfate adenylyltransferase subunit 2: cysD (NX720_16410).
  Pyruvate + L-Aspartate 4-semialdehyde => (2S,4S)-4-Hydroxy-2,3,4,5-tetrahydrodipicolinate. L-Aspartate 4-semialdehyde + Pyruvate <=> (2S,4S)-4-Hydroxy-2,3,4,5-tetrahydrodipicolinate + H2O (R10147, EC 4.3.3.7). Catalysed by 4-hydroxy-tetrahydrodipicolinate synthase: dapA (NX720_02260).
  (2S,4S)-4-Hydroxy-2,3,4,5-tetrahydrodipicolinate => 2,3,4,5-Tetrahydrodipicolinate. 2,3,4,5-Tetrahydrodipicolinate + NAD+ + H2O <=> (2S,4S)-4-Hydroxy-2,3,4,5-tetrahydrodipicolinate + NADH + H+ (R04198, EC 1.17.1.8). Catalysed by 4-hydroxy-tetrahydrodipicolinate reductase: dapB (NX720_14860).
  (2S,4S)-4-Hydroxy-2,3,4,5-tetrahydrodipicolinate => 2,3,4,5-Tetrahydrodipicolinate. 2,3,4,5-Tetrahydrodipicolinate + NADP+ + H2O <=> (2S,4S)-4-Hydroxy-2,3,4,5-tetrahydrodipicolinate + NADPH + H+ (R04199, EC 1.17.1.8). Catalysed by 4-hydroxy-tetrahydrodipicolinate reductase: dapB.

Other genes on the map:
  asd (NX720_00510): aspartate-semialdehyde dehydrogenase [K00133; EC 1.2.1.11]
  NX720_00495: Asd/ArgC dimerization domain-containing protein [K00133; EC 1.2.1.11]

The pathway described above: Monobactam biosynthesis - Endozoicomonas euniceicola
KEGG pathway eei00261
Class: Metabolism > Biosynthesis of other secondary metabolites

Monobactams are beta-lactam antibiotics containing a monocyclic beta-lactam nucleus, which is structurally different from penicillin and cephalosporin core structures with another fused ring. This diagram shows biosynthesis of nocardicin A, a naturally occurring monobactam, via the pentapeptide formed by condensation of L-4-hydroxyphenylglycine (L-pHPG), L-arginine and L-serine. Other naturally occurring monobactams are also shown but the biosynthetic pathway is not yet fully characterized. Sulfazecin and other 3-aminomonobactamic acid derivatives are derived from serine or threonine, and tabtoxinine-beta-lactam is a phytotoxin. Aztreonam, a synthetic monobactam originally isolated as SQ 26,180 from Chromobacterium violaceum, is the first clinically used monobactam.
